Fatty acid beta-oxidation in Heliomicrobium gestii

Class: Lipid metabolism. Proteins placed by automatic annotation (unreviewed entries).

Member: 3-hydroxyacyl-CoA dehydrogenase (EC 1.1.1.35). Genes: GTO89_11325 (A0A845LAF2)
  a (3S)-3-hydroxyacyl-CoA + NAD(+) = a 3-oxoacyl-CoA + NADH + H(+) [RHEA:22432]
